Organism: Actinomadura hallensis. Proteins placed by automatic annotation (unreviewed entries).

Member: phosphatidylglycerol--prolipoprotein diacylglyceryl transferase (EC 2.5.1.145). Genes: lgt (FHX41_3667, A0A543IH97)
  L-cysteinyl-[prolipoprotein] + a 1,2-diacyl-sn-glycero-3-phospho-(1'-sn-glycerol) = an S-1,2-diacyl-sn-glyceryl-L-cysteinyl-[prolipoprotein] + sn-glycerol 1-phosphate + H(+) [RHEA:56712]

Pathway: lipoprotein biosynthesis (diacylglyceryl transfer) (protein modification) in Actinomadura hallensis.
